Organism: Caulobacter zeae. Proteins placed by automatic annotation (unreviewed entries).

Member: L-rhamnose mutarotase (EC 5.1.3.32). Genes: rhaM (SGCZBJ_08540, A0A2N5DL67)
  alpha-L-rhamnose = beta-L-rhamnose [RHEA:25584]

Pathway: L-rhamnose metabolism (carbohydrate metabolism) in Caulobacter zeae.
